Organism: Lonicera japonica
Source: MapMan bin assignment (PLAZA 5.0)

Genes assigned to this bin (4):
Lj2A72G40, Lj3A1043G73, Lj3A1043G72, Lj3A950G35

MapMan bin: Nucleotide metabolism > purines > GMP biosynthesis > AMP deaminase activities > membrane-associated AMP deaminase (FAC1)
Identifier: 6.1.2.1.1
Parent bin: Nucleotide metabolism > purines > GMP biosynthesis > AMP deaminase activities
